Organism: Acer truncatum
Source: MapMan bin assignment (PLAZA 5.0)

Genes assigned to this bin (4):
Atru.chr4.2282, Atru.chr4.1497, Atru.chr6.793, Atru.chr4.1470

MapMan bin: Solute transport > channels > VIC superfamily > cation channel (DMI1)
Identifier: 24.3.2.5
Parent bin: Solute transport > channels > VIC superfamily
